A KEGG organism pathway
Organism: Hyaena hyaena (striped hyena) (Eukaryotes > Animals > Mammals > Carnivora)
Genes are placed on KEGG's reference pathway by orthology. The organism may not use every step.

[Interactions and regulation (reference wiring, genes placed by orthology)]
HPSE/120223178 [HPSE2] changes state to SDC1.
SDC1 indirectly activates MAPK1/MAPK3 by phosphorylation.
MAPK1/MAPK3 indirectly induces expression of MMP9, PLAU and PLAUR.
MMP9 inhibits SDC1.
ERBB2 activates GRB2.
ERBB2 binds CD44.
CD44 activates VAV1/VAV3/VAV2.
CD44 binds Hyaluronic acid.
VAV1/VAV3/VAV2 activates RAC1.
GRB2 indirectly activates HRAS group (HRAS, KRAS, NRAS, RRAS, RRAS2, MRAS).
HRAS group activates BRAF/RAF1/ARAF.
BRAF/RAF1/ARAF activates MAP2K1/MAP2K2 by phosphorylation.
MAP2K1/MAP2K2 activates MAPK1/MAPK3 by phosphorylation.
SRC activates HCLS1/CTTN by phosphorylation.
COL1A2/COL1A1 activates ITGA2/ITGB1.
VTN activates ITGAV/ITGB3.
VTN binds Heparan sulfate.
Heparan sulfate binds ITGA2/ITGB1.
SDC1 activates ITGAV/ITGB3.
CD44 binds CDC42/120233626 [CDC42] and IQGAP1.
IQGAP1 activates MAPK1/MAPK3.
MAPK1/MAPK3 phosphorylates ELK1 and 120237592 [ESR1]/120222308 [ESR1].
120237592 [ESR1]/120222308 [ESR1] induces expression of CCND1.
ELK1 induces expression of CCND1.
CDC42/120233626 [CDC42] activates PAK1.
PAK1 binds FLNA and TIAM1.
TIAM1 activates RAC1.
RAC1 acts indirectly on PAK1.
The complex of CDC42/120233626 [CDC42] + IQGAP1 binds ACTB/ACTG1.
FN1 binds Heparan sulfate.
FN1 activates ITGAV/ITGB5.
Binding domain for HGF in heparin/heparan sulfate binds HGF/120221164 [HGF].
HGF/120221164 [HGF] activates MET.
MET activates GAB1 and GRB2.
BRAF/RAF1/ARAF indirectly activates MAPK1/MAPK3 by phosphorylation.
GAB1 activates PIK3CD group (PIK3CD, PIK3CB, PIK3CA, PIK3R1, PIK3R2, 120247089 [PIK3R1_2_3]).
PIK3CD group indirectly activates AKT3/AKT2/AKT1 by phosphorylation.
CD44 activates TIAM1, ARHGEF1 and ARHGEF12.
ARHGEF12 activates RHOA/120249159 [RHOA].
RHOA/120249159 [RHOA] activates PLCE1.
PLCE1 acts indirectly on ITPR1/ITPR2/ITPR3.
ITPR1/ITPR2/ITPR3 indirectly activates CAMK2G group (CAMK2G, CAMK2B, CAMK2D, CAMK2A).
CAMK2G group phosphorylates FLNA.
ARHGEF1 binds RHOA/120249159 [RHOA].
RHOA/120249159 [RHOA] binds ROCK1/ROCK2.
ROCK1/ROCK2 acts indirectly on ANK1/ANK2/ANK3.
ROCK1/ROCK2 activates GAB1, SLC9A1 and PPP1CA group (PPP1CA, PPP1CC, PPP1CB, PPP1R12A, PPP1R12B, PPP1R12C) by phosphorylation.
ANK1/ANK2/ANK3 binds TIAM1.
FN1 activates ITGA5/ITGB1 and SDC2.
SDC2 activates EZR, RDX and MSN.
EZR activates ACTB/ACTG1.
MSN activates ACTB/ACTG1.
RDX activates ACTB/ACTG1.
SDC1 activates WNT1.
WNT1 activates FZD2 group (FZD2, FZD3, FZD4, FZD5, FZD8, FZD6, FZD1, FZD7, FZD10, FZD9).
FZD2 group indirectly activates CTNNB1.
CD44 binds ANK1/ANK2/ANK3.
ANK1/ANK2/ANK3 activates ITPR1/ITPR2/ITPR3.
CD44 binds NANOG/120220435 [NANOG] and TWIST2/TWIST1.
NANOG/120220435 [NANOG] binds the complex of DDX5 + DROSHA and STAT3.
FN1 binds Binding domain for FGF2 in heparin/heparan sulfate.
FN1 activates SDC4.
Binding domain for FGF2 in heparin/heparan sulfate binds FGF2.
FGF2 activates FGFR1.
FGFR1 activates FRS2 and PLCG1/PLCG2.
PLCG1/PLCG2 indirectly activates PRKCA/PRKCB/PRKCG.
FRS2 indirectly activates the complex of GRB2 + PTPN11/120242567 [PTPN11].
The complex of GRB2 + PTPN11/120242567 [PTPN11] activates SOS2/SOS1.
SOS2/SOS1 activates HRAS group.
HRAS group indirectly activates MAPK1/MAPK3 by phosphorylation.
ITGA5/ITGB1 activates SRC.
SRC activates PTK2.
SDC4 activates PRKCA, NUDT16L1, PXN and PTK2.
The complex of EGFR + CAV1/CAV2/CAV3 acts indirectly on CD63.
Binding domain for FGF2 in heparin/heparan sulfate binds HBEGF.
FGFR1 indirectly activates MAPK1/MAPK3 by phosphorylation.
HBEGF activates EGFR.
EGFR indirectly activates MAPK1/MAPK3 by phosphorylation.
GPC1 activates HBEGF and FGF2.
DCN binds IGF1, EGFR, the complex of TLR2 + TLR4, ERBB2/ERBB3/ERBB4 and MET.
DCN inhibits TGFB1.
IGF1 binds IGF1R.
IGF1R activates PIK3CD group by phosphorylation.
PIK3CD group indirectly activates PDPK1.
AKT3/AKT2/AKT1 indirectly activates MTOR.
MTOR activates RPS6KB2/RPS6KB1 by phosphorylation.
RPS6KB2/RPS6KB1 activates the complex of EIF4B + RPS6/120232432 [RP-S6e]/120248530 [RP-S6e].
PDPK1 indirectly activates RPS6KB2/RPS6KB1.
EGFR indirectly activates CASP3 and MAPK1/MAPK3.
MAPK1/MAPK3 indirectly induces expression of CDKN1A.
ERBB2/ERBB3/ERBB4 indirectly inhibits CTNNB1, MYC and HIF1A.
MYC induces expression of TFAP4.
TFAP4 inhibits CDKN1A.
CTNNB1 induces expression of VEGFA.
HIF1A induces expression of VEGFA.
The complex of TLR2 + TLR4 indirectly induces expression of PDCD4, TNF and IL12B.
MET binds CBL.
CBL indirectly inhibits MYC, CTNNB1 and HIF1A.
CBL indirectly induces expression of THBS1.
THBS1 inhibits MMP2 and MMP9.
MMP2 inhibits VEGFA.
VEGFA inhibits KDR.
MMP9 inhibits VEGFA.
Heparan sulfate binds WNT1 group (WNT1, WNT2, WNT2B, WNT3, WNT3A, WNT4, WNT5B, WNT5A, WNT6, WNT7B, WNT7A, WNT8B, WNT8A, WNT9B, WNT9A, WNT10A, WNT10B, WNT11, WNT16).
WNT1 group activates FZD2 group.
GPC3 activates IGF2/120226895 [IGF2] and WNT1 group.
IGF2/120226895 [IGF2] activates IGF1R.
IGF1R indirectly activates MAPK1/MAPK3 by phosphorylation.
SHH/IHH binds Heparan sulfate.
SHH/IHH activates GPC3.
SHH/IHH dissociates from PTCH1.
PTCH1 binds SMO.
LUM activates FASLG.
LUM inhibits MDM2/120234269 [MDM2] and TGFB2.
FASLG activates FAS.
TGFB2 indirectly activates SMAD2 by phosphorylation.
MDM2/120234269 [MDM2] inhibits TP53.
HSPG2 activates ITGA2/ITGB1 and VEGFA.
HSPG2 changes state to HSPG2.
ITGA2/ITGB1 activates PTPN6 and PRKACB/PRKACA.
PTPN6 inhibits KDR by dephosphorylation.
PRKACB/PRKACA activates PTK2 by phosphorylation.
PTK2 activates MAPK14 group (MAPK14, MAPK13, MAPK12, MAPK11).
MAPK14 group activates HSPB2 by phosphorylation.
VEGFA activates KDR.
Heparan sulfate binds VEGFA.

[Genes]
CD44 (120232548): CD44 antigen isoform X1 [K06256]
SRC (120228611): proto-oncogene tyrosine-protein kinase Src [K05704; EC 2.7.10.2]
HCLS1 (120242904): hematopoietic lineage cell-specific protein [K06106]
CTTN (120233897): src substrate cortactin isoform X1 [K06106]
ERBB2 (120229105): receptor tyrosine-protein kinase erbB-2 isoform X1 [K05083; EC 2.7.10.1]
GRB2 (120228194): growth factor receptor-bound protein 2 [K04364]
VAV1 (120226858): proto-oncogene vav isoform X1 [K05730]
VAV3 (120247171): guanine nucleotide exchange factor VAV3 [K05730]
VAV2 (120247312): guanine nucleotide exchange factor VAV2 isoform X1 [K05730]
HRAS (120223392): GTPase HRas isoform X1 [K02833]
KRAS (120223531): GTPase KRas [K07827]
NRAS (120243068): GTPase NRas [K07828]
RRAS (120244187): ras-related protein R-Ras [K07829]
RRAS2 (120244997): ras-related protein R-Ras2 isoform X1 [K07830]
MRAS (120222404): ras-related protein M-Ras [K07831]
BRAF (120232948): serine/threonine-protein kinase B-raf isoform X1 [K04365; EC 2.7.11.1]
RAF1 (120231327): RAF proto-oncogene serine/threonine-protein kinase isoform X1 [K04366; EC 2.7.11.1]
ARAF (120219872): serine/threonine-protein kinase A-Raf [K08845; EC 2.7.11.1]
MAP2K1 (120221655): dual specificity mitogen-activated protein kinase kinase 1 [K04368; EC 2.7.12.2]
MAP2K2 (120242086): dual specificity mitogen-activated protein kinase kinase 2 [K04369; EC 2.7.12.2]
MAPK1 (120238830): mitogen-activated protein kinase 1 isoform X1 [K04371; EC 2.7.11.24]
MAPK3 (120242212): mitogen-activated protein kinase 3 isoform X1 [K04371; EC 2.7.11.24]
RAC1 (120227958): ras-related C3 botulinum toxin substrate 1 isoform X1 [K04392]
IQGAP1 (120248522): ras GTPase-activating-like protein IQGAP1 [K16848]
120233626: cell division control protein 42 homolog [K04393]
CDC42 (120231260): cell division control protein 42 homolog isoform X1 [K04393]
ELK1 (120219889): ETS domain-containing protein Elk-1 [K04375]
120237592: estrogen receptor-like [K08550]
120222308: estrogen receptor [K08550]
CCND1 (120233874): G1/S-specific cyclin-D1 [K04503]
ACTB (120228024): actin, cytoplasmic 1 [K05692]
ACTG1 (120228303): actin, cytoplasmic 2 [K05692]
FLNA (120227474): filamin-A isoform X1 [K04437]
PAK1 (120229608): serine/threonine-protein kinase PAK 1 [K04409; EC 2.7.11.1]
TIAM1 (120229789): T-lymphoma invasion and metastasis-inducing protein 1 isoform X1 [K05731]
ARHGEF1 (120241163): rho guanine nucleotide exchange factor 1 isoform X1 [K12330]
RHOA (120229394): transforming protein RhoA [K04513]
120249159: transforming protein RhoA-like [K04513]
ROCK1 (120220661): rho-associated protein kinase 1 isoform X1 [K04514; EC 2.7.11.39]
ROCK2 (120231144): rho-associated protein kinase 2 [K17388; EC 2.7.11.39]
ANK1 (120233997): ankyrin-1 isoform X1 [K10380]
ANK2 (120220209): ankyrin-2 isoform X1 [K09255]
ANK3 (120244136): ankyrin-3 isoform X1 [K09259]
GAB1 (120242435): GRB2-associated-binding protein 1 isoform X1 [K09593]
PIK3CD (120233608): phosphatidylinositol 4,5-bisphosphate 3-kinase catalytic subunit delta isoform isoform X1 [K00922; EC 2.7.1.153]
PIK3CB (120220979): phosphatidylinositol 4,5-bisphosphate 3-kinase catalytic subunit beta isoform [K00922; EC 2.7.1.153]
PIK3CA (120246696): phosphatidylinositol 4,5-bisphosphate 3-kinase catalytic subunit alpha isoform [K00922; EC 2.7.1.153]
PIK3R1 (120219997): phosphatidylinositol 3-kinase regulatory subunit alpha isoform X1 [K02649]
PIK3R2 (120239233): phosphatidylinositol 3-kinase regulatory subunit beta [K02649]
120247089: phosphoinositide-3-kinase regulatory subunit alpha/beta/delta [K02649]
AKT3 (120235277): RAC-gamma serine/threonine-protein kinase [K04456; EC 2.7.11.1]
AKT2 (120244696): RAC-beta serine/threonine-protein kinase [K04456; EC 2.7.11.1]
AKT1 (120247774): RAC-alpha serine/threonine-protein kinase [K04456; EC 2.7.11.1]
SLC9A1 (120231816): sodium/hydrogen exchanger 1 [K05742]
PPP1CA (120233909): serine/threonine-protein phosphatase PP1-alpha catalytic subunit [K06269; EC 3.1.3.16]
PPP1CC (120239251): serine/threonine-protein phosphatase PP1-gamma catalytic subunit [K06269; EC 3.1.3.16]
PPP1CB (120235890): serine/threonine-protein phosphatase PP1-beta catalytic subunit isoform X1 [K06269; EC 3.1.3.16]
PPP1R12A (120233963): protein phosphatase 1 regulatory subunit 12A isoform X1 [K06270]
PPP1R12B (120228862): protein phosphatase 1 regulatory subunit 12B isoform X1 [K12329]
PPP1R12C (120239719): protein phosphatase 1 regulatory subunit 12C isoform X1 [K17457]
ARHGEF12 (120229970): rho guanine nucleotide exchange factor 12 isoform X1 [K07532]
PLCE1 (120230566): 1-phosphatidylinositol 4,5-bisphosphate phosphodiesterase epsilon-1 [K05860; EC 3.1.4.11]
ITPR1 (120237135): inositol 1,4,5-trisphosphate receptor type 1 isoform X1 [K04958]
ITPR2 (120237482): inositol 1,4,5-trisphosphate receptor type 2 isoform X1 [K04959]
ITPR3 (120238181): inositol 1,4,5-trisphosphate receptor type 3 isoform X1 [K04960]
CAMK2G (120233726): calcium/calmodulin-dependent protein kinase type II subunit gamma isoform X1 [K04515; EC 2.7.11.17]
CAMK2B (120238899): calcium/calmodulin-dependent protein kinase type II subunit beta isoform X1 [K04515; EC 2.7.11.17]
CAMK2D (120222252): calcium/calmodulin-dependent protein kinase type II subunit delta isoform X1 [K04515; EC 2.7.11.17]
CAMK2A (120236563): calcium/calmodulin-dependent protein kinase type II subunit alpha isoform X1 [K04515; EC 2.7.11.17]
120220435: homeobox protein NANOG-like [K10164]
NANOG (120222697): homeobox protein NANOG [K10164]
DDX5 (120234203): probable ATP-dependent RNA helicase DDX5 [K12823; EC 5.6.2.7]
DROSHA (120248173): ribonuclease 3 [K03685; EC 3.1.26.3]
STAT3 (120248434): signal transducer and activator of transcription 3 isoform X1 [K04692]
TWIST2 (120229492): twist-related protein 2 [K09069]
TWIST1 (120236217): twist-related protein 1 [K09069]
HOXD10 (120243885): homeobox protein Hox-D10 [K09295]
DCN (120237080): decorin [K04660]
IGF1 (120245431): insulin-like growth factor I isoform X1 [K05459]
IGF1R (120233674): insulin-like growth factor 1 receptor isoform X1 [K05087; EC 2.7.10.1]
MTOR (120233604): serine/threonine-protein kinase mTOR [K07203; EC 2.7.11.1]
PDPK1 (120241500): 3-phosphoinositide-dependent protein kinase 1 [K06276; EC 2.7.11.1]
RPS6KB2 (120233932): ribosomal protein S6 kinase beta-2 isoform X1 [K04688; EC 2.7.11.1]
RPS6KB1 (120241926): ribosomal protein S6 kinase beta-1 isoform X1 [K04688; EC 2.7.11.1]
EIF4B (120247235): eukaryotic translation initiation factor 4B isoform X1 [K03258]
120232432: 40S ribosomal protein S6-like [K02991]
RPS6 (120239889): 40S ribosomal protein S6 [K02991]
120248530: 40S ribosomal protein S6-like [K02991]
EGFR (120238884): epidermal growth factor receptor isoform X1 [K04361; EC 2.7.10.1]
CAV1 (120223824): caveolin-1 isoform X1 [K06278]
CAV2 (120223825): caveolin-2 [K12958]
CAV3 (120231339): caveolin-3 [K12959]
CD63 (120219966): CD63 antigen [K06497]
CDKN1A (120233834): cyclin-dependent kinase inhibitor 1 [K06625]
CASP3 (120246375): caspase-3 isoform X1 [K02187; EC 3.4.22.56]
TGFB1 (120243258): transforming growth factor beta-1 proprotein isoform X1 [K13375]
TLR2 (120233209): toll-like receptor 2 isoform X1 [K10159]
TLR4 (120240966): toll-like receptor 4 [K10160]
PDCD4 (120244298): programmed cell death protein 4 [K16865]
TNF (120221913): tumor necrosis factor [K03156]
IL12B (120240593): interleukin-12 subunit beta [K05425]
ERBB3 (120219930): receptor tyrosine-protein kinase erbB-3 [K05084; EC 2.7.10.1]
ERBB4 (120245818): receptor tyrosine-protein kinase erbB-4 [K05085; EC 2.7.10.1]
MYC (120240874): myc proto-oncogene protein [K04377]
CTNNB1 (120230647): catenin beta-1 [K02105]
HIF1A (120237461): hypoxia-inducible factor 1-alpha [K08268]
TFAP4 (120236513): transcription factor AP-4 isoform X1 [K09108]
VEGFA (120231199): vascular endothelial growth factor A [K05448]
KDR (120243048): vascular endothelial growth factor receptor 2 [K05098; EC 2.7.10.1]
MET (120223826): hepatocyte growth factor receptor isoform X1 [K05099; EC 2.7.10.1]
CBL (120229982): E3 ubiquitin-protein ligase CBL isoform X1 [K04707; EC 2.3.2.27]
THBS1 (120232244): thrombospondin-1 [K16857]
MMP2 (120238088): 72 kDa type IV collagenase [K01398; EC 3.4.24.24]
MMP9 (120243271): matrix metalloproteinase-9 [K01403; EC 3.4.24.35]
LUM (120237082): lumican [K08122]
FASLG (120224200): tumor necrosis factor ligand superfamily member 6 [K04389]
FAS (120223778): tumor necrosis factor receptor superfamily member 6 [K04390]
120234269: LOW QUALITY PROTEIN: E3 ubiquitin-protein ligase Mdm2-like [K06643; EC 2.3.2.27]
MDM2 (120240795): E3 ubiquitin-protein ligase Mdm2 isoform X1 [K06643; EC 2.3.2.27]
TP53 (120231386): cellular tumor antigen p53 isoform X1 [K04451]
TGFB2 (120221741): transforming growth factor beta-2 proprotein isoform X1 [K13376]
SMAD2 (120229672): mothers against decapentaplegic homolog 2 isoform X1 [K04500]
HPSE (120246450): heparanase [K07964; EC 3.2.1.166]
120223178: inactive heparanase-2 [K07965; EC 3.2.1.-]
SDC1 (120222387): syndecan-1 [K06257]
PLAU (120233712): urokinase-type plasminogen activator [K01348; EC 3.4.21.73]
PLAUR (120243707): urokinase plasminogen activator surface receptor [K03985]
COL1A2 (120234406): collagen alpha-2(I) chain [K06236]
COL1A1 (120229071): collagen alpha-1(I) chain [K06236]
ITGA2 (120248043): integrin alpha-2 isoform X1 [K06481]
ITGB1 (120222633): integrin beta-1 [K05719]
VTN (120244887): vitronectin [K06251]
ITGAV (120241461): integrin alpha-V isoform X1 [K06487]
ITGB3 (120244266): integrin beta-3 isoform X1 [K06493]
FN1 (120232421): fibronectin isoform X1 [K05717]
ITGB5 (120245869): integrin beta-5 [K06588]
120221164: hepatocyte growth factor-like [K05460]
HGF (120245413): hepatocyte growth factor [K05460]
WNT1 (120223020): proto-oncogene Wnt-1 [K03209]
FZD1 (120243796): frizzled-1 [K02432]
FZD7 (120248935): frizzled-7 isoform X1 [K02432]
FZD2 (120222268): frizzled-2 [K02235]
FZD3 (120220149): frizzled-3 isoform X1 [K02329]
FZD4 (120246706): frizzled-4 [K02354]
FZD5 (120237396): frizzled-5 [K02375]
FZD8 (120225614): frizzled-8 [K02375]
FZD6 (120232875): frizzled-6 isoform X1 [K02376]
FZD10 (120243450): frizzled-10 [K02842]
FZD9 (120239316): frizzled-9 [K02842]
ITGA5 (120220031): integrin alpha-5 [K06484]
SDC2 (120246124): syndecan-2 [K16336]
EZR (120245160): ezrin isoform X1 [K08007]
RDX (120229862): radixin isoform X1 [K05762]
MSN (120224027): moesin [K05763]
SDC4 (120242616): syndecan-4 [K16338]
FGF2 (120238033): LOW QUALITY PROTEIN: fibroblast growth factor 2 [K18497]
FGFR1 (120238662): fibroblast growth factor receptor 1 isoform X1 [K04362; EC 2.7.10.1]
FRS2 (120240798): fibroblast growth factor receptor substrate 2 [K12461]
PTPN11 (120236974): tyrosine-protein phosphatase non-receptor type 11 isoform X1 [K07293; EC 3.1.3.48]
120242567: tyrosine-protein phosphatase non-receptor type 11 [K07293; EC 3.1.3.48]
SOS2 (120220282): son of sevenless homolog 2 isoform X1 [K03099]
SOS1 (120244628): son of sevenless homolog 1 isoform X1 [K03099]
PLCG1 (120228585): 1-phosphatidylinositol 4,5-bisphosphate phosphodiesterase gamma-1 isoform X1 [K01116; EC 3.1.4.11]
PLCG2 (120228197): 1-phosphatidylinositol 4,5-bisphosphate phosphodiesterase gamma-2 [K05859; EC 3.1.4.11]
PRKCA (120234190): protein kinase C alpha type [K02677; EC 2.7.11.13]
PRKCB (120233260): protein kinase C beta type isoform X1 [K19662; EC 2.7.11.13]
PRKCG (120239766): protein kinase C gamma type [K19663; EC 2.7.11.13]
NUDT16L1 (120236469): tudor-interacting repair regulator protein isoform X1 [K16867]
PXN (120230646): paxillin isoform X1 [K05760]
PTK2 (120232325): focal adhesion kinase 1 isoform X1 [K05725; EC 2.7.10.2]
HBEGF (120245649): proheparin-binding EGF-like growth factor [K08523]
GPC1 (120229500): glypican-1 [K08107]
IGF2 (120225512): insulin-like growth factor II isoform X1 [K13769]
120226895: insulin-like growth factor II isoform X1 [K13769]
GPC3 (120236823): glypican-3 [K08109]
WNT2 (120224618): protein Wnt-2 [K00182]
WNT2B (120247131): protein Wnt-2b [K00182]
WNT3 (120244272): proto-oncogene Wnt-3 [K00312]
WNT3A (120222424): protein Wnt-3a [K00312]
WNT4 (120232996): protein Wnt-4 isoform X1 [K00408]
WNT5B (120234450): protein Wnt-5b [K00444]
WNT5A (120248968): protein Wnt-5a isoform X1 [K00444]
WNT6 (120232462): protein Wnt-6 [K00445]
WNT7B (120235209): protein Wnt-7b isoform X1 [K00572]
WNT7A (120247152): protein Wnt-7a [K00572]
WNT8B (120243200): protein Wnt-8b [K00714]
WNT8A (120220758): LOW QUALITY PROTEIN: protein Wnt-8a [K00714]
WNT9B (120244261): protein Wnt-9b [K01064]
WNT9A (120222452): protein Wnt-9a [K01064]
WNT10A (120232455): protein Wnt-10a [K01357]
WNT10B (120223019): protein Wnt-10b [K01357]
WNT11 (120229583): protein Wnt-11 [K01384]
WNT16 (120224601): protein Wnt-16 [K01558]
SHH (120230892): sonic hedgehog protein isoform X1 [K11988]
IHH (120232439): indian hedgehog protein [K11989]
PTCH1 (120240837): protein patched homolog 1 isoform X1 [K06225]
SMO (120239637): smoothened homolog isoform X1 [K06226]
HSPG2 (120221389): basement membrane-specific heparan sulfate proteoglycan core protein isoform X1 [K06255]
120224186: procathepsin L-like [K01365; EC 3.4.22.15]
120224188: procathepsin L-like isoform X1 [K01365; EC 3.4.22.15]
120224189: procathepsin L-like isoform X1 [K01365; EC 3.4.22.15]
120224190: procathepsin L-like [K01365; EC 3.4.22.15]
120224191: LOW QUALITY PROTEIN: procathepsin L-like [K01365; EC 3.4.22.15]
120224193: procathepsin L-like [K01365; EC 3.4.22.15]
120226506: procathepsin L isoform X1 [K01365; EC 3.4.22.15]
120226507: procathepsin L-like [K01365; EC 3.4.22.15]
CTSV (120240822): cathepsin L2 [K01365; EC 3.4.22.15]
PRKACB (120241649): cAMP-dependent protein kinase catalytic subunit beta isoform X1 [K04345; EC 2.7.11.11]
PRKACA (120245321): cAMP-dependent protein kinase catalytic subunit alpha isoform X1 [K04345; EC 2.7.11.11]
MAPK14 (120233796): mitogen-activated protein kinase 14 isoform X1 [K04441; EC 2.7.11.24]
MAPK13 (120233829): mitogen-activated protein kinase 13 [K04441; EC 2.7.11.24]
MAPK12 (120234701): mitogen-activated protein kinase 12 [K04441; EC 2.7.11.24]
MAPK11 (120235253): mitogen-activated protein kinase 11 [K04441; EC 2.7.11.24]
HSPB2 (120229893): heat shock protein beta-2 [K09543]
PTPN6 (120220450): tyrosine-protein phosphatase non-receptor type 6 [K05697; EC 3.1.3.48]

[Compounds on the reference map, across all species]
Dermatan sulfate; Keratan sulfate; Chondroitin sulfate; Heparan sulfate; Hyaluronic acid; Binding domain for FGF2 in heparin/heparan sulfate; Binding domain for HGF in heparin/heparan sulfate

The pathway described above: Proteoglycans in cancer - Hyaena hyaena (striped hyena)
KEGG pathway hhv05205
Class: Human Diseases > Cancer: overview

Many proteoglycans (PGs) in the tumor microenvironment have been shown to be key macromolecules that contribute to biology of various types of cancer including proliferation, adhesion, angiogenesis and metastasis, affecting tumor progress. The four main types of proteoglycans include hyaluronan (HA), which does not occur as a PG but in free form, heparan sulfate proteoglycans (HSPGs), chondroitin sulfate proteoglycans (CSPGs), dematan sulfate proteoglycans (DSPG) and keratan sulfate proteoglycans (KSPGs). Among these proteoglycans such as HA, acting with CD44, promotes tumor cell growth and migration, whereas other proteoglycans such as syndecans (-1~-4), glypican (-1, -3) and perlecan may interact with growth factors, cytokines, morphogens and enzymes through HS chains, also leading to tumor growth and invasion. In contrast, some of the small leucine-rich proteolgycans, such as decorin and lumican, can function as tumor repressors, and modulate the signaling pathways by the interaction of their core proteins and multiple receptors.

[Related pathways]
MAPK signaling pathway; Calcium signaling pathway; HIF-1 signaling pathway; mTOR signaling pathway; PI3K-Akt signaling pathway; Apoptosis; Wnt signaling pathway; Hedgehog signaling pathway; TGF-beta signaling pathway; VEGF signaling pathway; Focal adhesion; Adherens junction; Regulation of actin cytoskeleton
